Ligand: NCAM1
Organism: Pan troglodytes

Receptors in cell-cell communication lists:
- CNTN1: listed by ConnectomeDB2025; inferred from the human pair; PMID 12139915
- CNTN2: listed by ConnectomeDB2025; inferred from the human pair; PMID 12139915, 8663515
- FGFR1: listed by ConnectomeDB2025; inferred from the human pair; PMID 12121226
- FGFR2: listed by ConnectomeDB2025; inferred from the human pair; PMID 12121226
- NCAM1: listed by ConnectomeDB2025; inferred from the human pair; PMID 15118102, 16510522
- ROBO1: listed by ConnectomeDB2025; inferred from the human pair; PMID 16226035
- ROBO3: listed by ConnectomeDB2025; inferred from the human pair; PMID 16226035
- SIGLEC11: listed by ConnectomeDB2025; inferred from the human pair; PMID 20203208